Organism: Saccharomyces cerevisiae S288C
Source: YeastCyc 27.5
This pathway was predicted computationally in this organism.

Reactions in order:
1. H+ + L-serine => ethanolamine + CO2 (EC 4.1.1)
   no enzyme is linked to this step in the database
2. ethanolamine + ATP => H+ + O-phosphoethanolamine + ADP (EC 2.7.1.82)
   enzyme: bifunctional choline kinase/ethanolamine kinase, encoded by CKI1 (YLR133W)
   enzyme: ethanolamine kinase, encoded by EKI1 (YDR147W)
3. H+ + O-phosphoethanolamine + CTP => CDP-ethanolamine + diphosphate (EC 2.7.7.14)
   enzyme: phosphoethanolamine cytidyltransferase, encoded by ECT1 (YGR007W); evidence: PMID 8982874, 16807089
4. a 1,2-diacyl-sn-glycerol + CDP-ethanolamine => a phosphatidylethanolamine + CMP + H+ (EC 2.7.8.1)
   enzyme: ethanolaminephosphotransferase, encoded by EPT1 (YHR123W)

Genes (4): CKI1, EKI1, ECT1, EPT1

The pathway described above is: phosphatidylethanolamine biosynthesis II

Identifier: PWY4FS-6
Synonyms: Kennedy pathway
Pathway class: Phosphatidylethanolamine Biosynthesis
Evidence: computational
